# A0A8I5ZNS6
Organism: Rattus norvegicus (translated from human by orthology)
Evidence: text mining, prediction, high-throughput screens or automatic expansion of pathway diagrams; not curated as such by hand
Identifier: A0A8I5ZNS6

Text-mined or predicted regulation:
1. Transcription factors without a cited paper, each regulates transcription of A0A8I5ZNS6: A0A8I5ZMQ8, Egr1, Foxa1, Gata3 [PAZAR, DoRothEA confidence D]; Hnf4a [ARACNe-GTEx, PAZAR, DoRothEA confidence D]